# AT5G66940 targets

Organism: Arabidopsis thaliana
Source: PlantRegMap
Method: promoter motif matches that lie in conserved elements or pass the FunTFBS conservation filter

Targets with a functional binding site (FunTFBS) (43):
AAC1, AGL42, AT1G05577, AT1G10820, AT1G27020, AT1G45010, AT1G51355, AT1G77020, AT2G01460, AT2G33350, AT2G33850, AT2G36090, AT3G04170, AT3G05900, AT3G12760, AT3G44220, AT3G51930, AT4G01960, AT4G22520, AT4G26280, AT4G27590, AT4G32600, AT4G39190, AT5G09445, AT5G43185,
AT5G44283, AT5G44286, AT5G48200, BRL1, BSK1, ERA1, EXO70B2, GPX2, HSP81-2, IDD1, LCR23, MIR159b, MYB3R-4, RKP, SLP1, TOPP3, TPPH, TRM15

Targets with a motif in a conserved element (567):
3xHMG-box1, AAP3, ABCB14, ABCB15, ABCB9, ABCG26, ACA11, ACOS5, ACS4, AGL21, AGL79, AGO10, AGP23, AGP3, AGT, AHP3, AHP4, ANAC087, ANT, APG9, ARAC1, AREB3, AT1G02070, AT1G03050, AT1G03960,
AT1G04150, AT1G05140, AT1G05370, AT1G05910, AT1G06710, AT1G07160, AT1G07170, AT1G07310, AT1G07760, AT1G09440, AT1G09460, AT1G10120, AT1G11860, AT1G12070, AT1G12890, AT1G12990, AT1G13195, AT1G13920, AT1G14390, AT1G14460, AT1G15010, AT1G15090, AT1G15800, AT1G16740, AT1G16760,
AT1G16960, AT1G18530, AT1G19010, AT1G21090, AT1G22160, AT1G29010, AT1G29160, AT1G29520, AT1G31410, AT1G31772, AT1G33030, AT1G35490, AT1G43020, AT1G46336, AT1G47740, AT1G48120, AT1G49850, AT1G49975, AT1G52320, AT1G53560, AT1G58120, AT1G58122, AT1G61350, AT1G62050, AT1G62730,
AT1G62870, AT1G65240, AT1G68330, AT1G68810, AT1G68860, AT1G69572, AT1G69580, AT1G70100, AT1G70949, AT1G70950, AT1G71110, AT1G72220, AT1G72720, AT1G73770, AT1G76880, AT1G78110, AT1G78895, AT1G78995, AT1G79480, AT1G79780, AT2G01275, AT2G01990, AT2G02060, AT2G02780, AT2G02870,
AT2G03200, AT2G07599, AT2G07675, AT2G07692, AT2G07757, AT2G07763, AT2G07773, AT2G07794, AT2G12646, AT2G14880, AT2G16250, AT2G16385, AT2G16630, AT2G18980, AT2G19540, AT2G19630, AT2G21380, AT2G22730, AT2G23370, AT2G24592, AT2G28120, AT2G28315, AT2G30540, AT2G30700, AT2G32560,
AT2G32630, AT2G34186, AT2G36026, AT2G36650, AT2G36835, AT2G38250, AT2G38570, AT2G39110, AT2G40070, AT2G40110, AT2G40640, AT2G41225, AT2G43230, AT2G43340, AT2G43990, AT2G44500, AT2G44600, AT2G44940, AT2G45520, AT2G45530, AT2G46308, AT2G46630, AT2G47350, AT3G02750, AT3G02790,
AT3G02810, AT3G05050, AT3G05980, AT3G06210, AT3G07660, AT3G07750, AT3G07870, AT3G08600, AT3G10330, AT3G11490, AT3G11760, AT3G12710, AT3G13857, AT3G14580, AT3G15800, AT3G19370, AT3G20530, AT3G21670, AT3G23690, AT3G24450, AT3G25240, AT3G25590, AT3G25700, AT3G28223, AT3G28570,
AT3G29034, AT3G44160, AT3G48185, AT3G48200, AT3G49725, AT3G49810, AT3G50620, AT3G50780, AT3G50895, AT3G51057, AT3G51070, AT3G51620, AT3G51980, AT3G51990, AT3G52900, AT3G53010, AT3G53190, AT3G53580, AT3G55780, AT3G56230, AT3G56810, AT3G56920, AT3G57940, AT3G58060, AT3G58570,
AT3G58670, AT3G59300, AT3G59415, AT3G59650, AT3G59695, AT3G60510, AT3G61750, AT3G61755, AT3G62500, AT3G63480, AT4G00560, AT4G00940, AT4G01290, AT4G01595, AT4G01700, AT4G04760, AT4G08270, AT4G11450, AT4G13600, AT4G15080, AT4G16447, AT4G17098, AT4G17680, AT4G17800, AT4G18340,
AT4G20350, AT4G20970, AT4G21216, AT4G22770, AT4G24175, AT4G25433, AT4G26488, AT4G27480, AT4G27875, AT4G28480, AT4G29240, AT4G29920, AT4G30993, AT4G32330, AT4G32620, AT4G33040, AT4G33130, AT4G33160, AT4G33390, AT4G34560, AT4G35070, AT4G36520, AT4G37130, AT4G37380, AT4G38660,
AT4G39700, AT4G39790, AT4G40011, AT4G40050, AT5G01720, AT5G02435, AT5G03140, AT5G03545, AT5G04460, AT5G04550, AT5G05180, AT5G05365, AT5G05800, AT5G06540, AT5G07430, AT5G07790, AT5G08660, AT5G09540, AT5G10900, AT5G10970, AT5G11020, AT5G12350, AT5G13250, AT5G13310, AT5G13600,
AT5G15790, AT5G16520, AT5G18460, AT5G18650, AT5G18790, AT5G18800, AT5G19760, AT5G19970, AT5G21222, AT5G23170, AT5G23610, AT5G24240, AT5G26050, AT5G26730, AT5G35110, AT5G36230, AT5G38700, AT5G40250, AT5G40800, AT5G41100, AT5G41620, AT5G42410, AT5G43260, AT5G43830, AT5G45470,
AT5G45840, AT5G46080, AT5G47460, AT5G47510, AT5G48385, AT5G48460, AT5G49960, AT5G50100, AT5G50150, AT5G51812, AT5G52160, AT5G52960, AT5G53480, AT5G53710, AT5G54400, AT5G54630, AT5G56960, AT5G57170, AT5G60710, AT5G61090, AT5G62960, AT5G63940, AT5G64150, AT5G64830, AT5G65170,
AT5G65445, AT5G66050, AT5G66950, AT5G67460, ATCG00370, ATCG00400, ATCG00620, ATCG00905, ATCG00930, ATCG01150, ATCG01200, ATCG01230, ATE2F2, ATH1, ATL4H, ATMG00230, ATMG00360, ATMG00370, ATMG00380, ATMG00460, ATMG00470, ATMG00690, ATMG00700, ATMG01040, ATMYC1,
ATSPS4F, BAM3, BARD1, BAS1, BBX17, BBX19, BEE2, BIR1, BKI1, BLH3, BLT, BME3, BRXL4, BTS, bZIP4, BZIP9, CDC48, CDL1, CHUP1, CIPK21, CKX1, CKX6, CKX7, CLE16, CLE25,
CLF, CLL2, CLPC1, CNGC13, CNGC14, CNGC19, COBL6, CPD, CPUORF7, CR4, CRCK2, CRD1, CRF5, CRK3, CYP712A1, CYP71B23, DAG2, DAR2, DHS2, DPA4, DRB3, E2F1, E2F3, EDA8, ENH1,
EOL2, ERD3, ERF-1, ERF7, EXO, EXO70H6, EXPA1, EXPA10, EXPA15, EXPA8, FAB1C, FAF4, FBH3, FLA15, FLA17, GATA1, GATA26, GATL10, GCN2, GDI, GGH1, GLIP5, GOA, GRF1, GSL04,
GulLO4, GUN4, HA9, HB31, HK2, HTB1, IAA11, IAA9, ICDH, IDD5, IDL1, IND, IQD12, IQD13, IQD14, iqd17, ITPK4, JMJD5, KAN, KAN2, KNAT1, KRP6, LAC17, LBD15, LCR,
LDL2, LEC2, LFY, LPAT4, MAKR5, MAKR6, MAP70-5, MAPKKK15, MAPKKK16, MEE26, MEK1, MIR156a, MIR159a, MIR164a, MIR166b, MIR172e, MKP1, MKP2, MOS1, MS1, MYB17, MYB30, MYB46, MYB59, MYB69,
MYB80, NAC028, NAC038, NAC045, NAC057, NAC075, NACA5, NAT7, NCED2, ndhH, ndhK, NF-YA5, NIP7;1, OBP2, OFP8, OLEO2, PAB3, PAD2, PAI1, PER1, PHO1;H1, PHT4;2, PHYA, PIP2E, PP2CA,
PRAF1, psaJ, PSAT1, PTF1, Rap2.6L, RAPTOR1, RAX2, RBP31, RFNR2, RGF5, RGF6, RHF1A, RIC1, RIC2, rpoB, rps15, RPS15A, RPS9, RTFL10, RTM1, SCL3, SDR2, SEP4, SEU, SFH12,
SIG4, SMZ, SP1L2, SP1L3, SPL13A, SPL13B, SRS3, STM, STY2, SVL4, TBL10, TBL43, TCP1, TCP10, TCP15, TCP20, TRFL3, TRM28, TTG2, U6-26, UBP17, UGD1, UMAMIT32, UMAMIT7, UP6,
VHP2;2, VPS2.3, VSR6, WOX4, WRKY15, WRKY22, WRKY24, WRKY25, WRKY31, XBCP3, XIK, XLG1, YKT61, ZFP11, ZIP11, ZPR3, ZWI

Family: Dof
Product: Dof-type zinc finger DNA-binding family protein
